Organism: Halopiger aswanensis. Proteins placed by automatic annotation (unreviewed entries).

Sub-pathway: isopentenyl diphosphate from (R)-mevalonate
Step 1 of 3: mevalonate kinase (EC 2.7.1.36). Genes: mvk (ATJ93_1807, A0A3R7KKQ3)
  (R)-mevalonate + ATP = (R)-5-phosphomevalonate + ADP + H(+) [RHEA:17065]

Pathway: isopentenyl diphosphate biosynthesis via mevalonate pathway (isoprenoid biosynthesis) in Halopiger aswanensis.
